EMBL GEMs Nocardioides insulae DSM 17944: Fatty Acid Metabolism
Organism: Nocardioides insulae DSM 17944
9 reactions and 6 genes.
The model file names no subsystems; reactions are grouped by the subsystem or pathway that their identifiers have in BiGG, VMH, KEGG or MetaCyc, so a group may be only a fragment of its pathway.

1. Palmitoyl CoA desaturase  n C160CoA   n C161CoA, EC 1.14.19.1
   H+ + NADPH + O2 + Palmitoyl-CoA (n-C16:0CoA) -> 2 H2O + Hexadecenoyl-CoA (n-C16:1CoA) + NADP+  (cytosol)
   Genes: WP_028659819.1

2. FAO10
   ATP + 9 CoA + 7 FAD + 8 H2O + 8 NAD+ + Octadecenoate (n-C18:1) -> 9 Acetyl-CoA + AMP + 7 FADH2 + 8 H+ + 8 NADH + Diphosphate  (cytosol)
   Genes: WP_028658560.1 and WP_028658561.1 and WP_028661186.1 and WP_036555395.1

3. FAO11
   ATP + 8 CoA + 6 FAD + 7 H2O + Hexadecenoate (n-C16:1) + 7 NAD+ -> 8 Acetyl-CoA + AMP + 6 FADH2 + 7 H+ + 7 NADH + Diphosphate  (cytosol)
   Genes: WP_028658560.1 and WP_028658561.1 and WP_028661186.1 and WP_036555395.1

4. Fatty acid oxidation (n-C16:0)
   ATP + 8 CoA + 7 FAD + 7 H2O + Hexadecanoate (n-C16:0) + 7 NAD+ -> 8 Acetyl-CoA + AMP + 7 FADH2 + 7 H+ + 7 NADH + Diphosphate  (cytosol)
   Genes: WP_028658560.1 and WP_028658561.1 and WP_028661186.1 and WP_036555395.1

5. Fatty acid synthase  n C140, EC 2.3.1.85
   Dodecanoate (n-C12:0) + 3 H+ + Malonyl-CoA + 2 NADPH -> CO2 + CoA + H2O + 2 NADP+ + Tetradecanoate (n-C14:0)  (cytosol)
   Genes: WP_028661053.1

6. Fatty acid oxidation (tetradecanoate)
   ATP + 7 CoA + 6 FAD + 6 H2O + 6 NAD+ + Tetradecanoate (n-C14:0) -> 7 Acetyl-CoA + AMP + 6 FADH2 + 6 H+ + 6 NADH + Diphosphate  (cytosol)
   Genes: WP_028658560.1 and WP_028658561.1 and WP_028661186.1 and WP_036555395.1

7. PLCD
   H2O + Phosphatidyl 1D myo inositol -> 1,2-Diacyl-sn-glycerol (dihexadecanoyl, n-C16:0) + H+ + 1D-myo-Inositol 1-phosphate  (cytosol)

8. PLIPA1E180, EC 3.1.1.32
   H2O + Phosphatidylethanolamine (dioctadecanoyl, n-C18:0) -> 2-Acyl-sn-glycero-3-phosphoethanolamine (n-C18:0) + H+ + Octadecanoate (n-C18:0)  (cytosol)

9. Fatty acid oxidation (octadecanoate)
   ATP + 9 CoA + 8 FAD + 8 H2O + 8 NAD+ + Octadecanoate (n-C18:0) -> 9 Acetyl-CoA + AMP + 8 FADH2 + 8 H+ + 8 NADH + Diphosphate  (cytosol)
   Genes: WP_028658560.1 and WP_028658561.1 and WP_028661186.1 and WP_036555395.1